Pathway: Oxidative phosphorylation - Pseudoduganella chitinolytica
KEGG pathway tct00190
Organism: Pseudoduganella chitinolytica (Prokaryotes > Bacteria > Betaproteobacteria > Pseudoduganella)
Genes are placed on KEGG's reference pathway by orthology. The organism may not use every step.
Class: Metabolism > Energy metabolism

[Reactions]
Succinate + Quinone => Fumarate + Hydroquinone. Quinone + Succinate <=> Hydroquinone + Fumarate (R02164, EC 1.3.5.1). Catalysed by succinate dehydrogenase flavoprotein subunit: sdhA (PX653_01400); succinate dehydrogenase iron-sulfur subunit: PX653_01405; succinate dehydrogenase cytochrome b subunit: sdhC (PX653_01390); succinate dehydrogenase membrane anchor subunit: sdhD (PX653_01395).
Ubiquinone + NADH + H+ => Ubiquinol + NAD+. Ubiquinone + NADH + H+ + 4 H+ <=> Ubiquinol + NAD+ + 4 H+ (R11945, EC 7.1.1.2). Catalysed by NADH-quinone oxidoreductase subunit A: PX653_02280; NADH-quinone oxidoreductase subunit B: PX653_02285; NADH-quinone oxidoreductase subunit C: PX653_02290; NADH-quinone oxidoreductase subunit D: PX653_02295; NADH-quinone oxidoreductase subunit E: nuoE (PX653_02300); NADH-quinone oxidoreductase subunit F: nuoF (PX653_02305); NADH-quinone oxidoreductase subunit G: nuoG (PX653_02310); NADH-quinone oxidoreductase subunit H: nuoH (PX653_02315); NADH-quinone oxidoreductase subunit I: nuoI (PX653_02320); NADH-quinone oxidoreductase subunit J: PX653_02325; NADH-quinone oxidoreductase subunit K: nuoK (PX653_02330); NADH-quinone oxidoreductase subunit L: nuoL (PX653_02335); NADH-quinone oxidoreductase subunit M: PX653_02340; NADH-quinone oxidoreductase subunit N: nuoN (PX653_02345).

[Other genes on the map]
PX653_10010: NAD(P)/FAD-dependent oxidoreductase [K03885; EC 1.6.5.9]
petA (PX653_23415): ubiquinol-cytochrome c reductase iron-sulfur subunit [K00411; EC 7.1.1.8]
PX653_23425: cytochrome c1 [K00413]
cyoE (PX653_16065): heme o synthase [K02257; EC 2.5.1.141]
cyoD (PX653_06495): cytochrome o ubiquinol oxidase subunit IV [K02300]
PX653_03150: cytochrome C oxidase subunit IV family protein [K02277; EC 7.1.1.9]
PX653_03140: cytochrome c oxidase subunit 3 [K02276; EC 7.1.1.9]
PX653_03145: heme-copper oxidase subunit III family protein [K02276; EC 7.1.1.9]
PX653_16090: cytochrome c oxidase subunit 3 [K02276; EC 7.1.1.9]
PX653_03135: cbb3-type cytochrome c oxidase subunit I [K02274; EC 7.1.1.9]
ctaD (PX653_16110): cytochrome c oxidase subunit I [K02274; EC 7.1.1.9]
ctaD (PX653_06590): cytochrome c oxidase subunit I [K15408; EC 7.1.1.9]
PX653_03130: cytochrome c oxidase subunit II [K02275; EC 7.1.1.9]
PX653_06585: c-type cytochrome [K02275; EC 7.1.1.9]
coxB (PX653_16115): cytochrome c oxidase subunit II [K02275; EC 7.1.1.9]
PX653_16100: cytochrome c oxidase assembly protein [K02258]
PX653_16070: COX15/CtaA family protein [K02259; EC 1.17.99.9]
ccoN (PX653_21840): cytochrome-c oxidase, cbb3-type subunit I [K00404; EC 7.1.1.9]
ccoO (PX653_21835): cytochrome-c oxidase, cbb3-type subunit II [K00405]
PX653_21830: cbb3-type cytochrome c oxidase subunit 3 [K00407]
ccoP (PX653_21825): cytochrome-c oxidase, cbb3-type subunit III [K00406]
cyoC (PX653_06490): cytochrome o ubiquinol oxidase subunit III [K02299]
cyoB (PX653_06485): cytochrome o ubiquinol oxidase subunit I [K02298; EC 7.1.1.3]
cyoA (PX653_06480): ubiquinol oxidase subunit II [K02297; EC 7.1.1.3]
PX653_11440: cytochrome ubiquinol oxidase subunit I [K00425; EC 7.1.1.7]
cydB (PX653_11435): cytochrome d ubiquinol oxidase subunit II [K00426; EC 7.1.1.7]
PX653_08295: cytochrome c family protein [K08738]
PX653_15525: c-type cytochrome [K08738]
PX653_17820: cache domain-containing protein [K08738]
PX653_27340: c-type cytochrome [K08738]
atpA (PX653_21360): F0F1 ATP synthase subunit alpha [K02111; EC 7.1.2.2, 7.2.2.1]
atpD (PX653_21350): F0F1 ATP synthase subunit beta [K02112; EC 7.1.2.2, 7.2.2.1]
atpG (PX653_21355): F0F1 ATP synthase subunit gamma [K02115]
PX653_21365: F0F1 ATP synthase subunit delta [K02113]
PX653_21345: F0F1 ATP synthase subunit epsilon [K02114]
atpB (PX653_21380): F0F1 ATP synthase subunit A [K02108]
PX653_21370: F0F1 ATP synthase subunit B [K02109]
atpE (PX653_21375): F0F1 ATP synthase subunit C [K02110]
ppa (PX653_11595): inorganic diphosphatase [K01507; EC 3.6.1.1]
ppk1 (PX653_10860): polyphosphate kinase 1 [K00937; EC 2.7.4.1]

[Modules complete in this genome]
Cytochrome c oxidase, cbb3-type (M00156)
NADH:quinone oxidoreductase, prokaryotes (M00144)
Succinate dehydrogenase, prokaryotes (M00149)
Cytochrome c oxidase, prokaryotes (M00155)
Cytochrome o ubiquinol oxidase (M00417)
F-type ATPase, prokaryotes and chloroplasts (M00157)
